AGORA2 Reyranella massiliensis 521: Nucleotide salvage pathway
Organism: Reyranella massiliensis 521
4 reactions and 4 genes.

1. Adenine Phosphoribosyltransferase, EC 2.4.2.7, 2.4.2.8
   Adenine + 5-Phospho-alpha-D-ribose 1-diphosphate => AMP + Diphosphate  (cytosol)
   Genes: BN60_RS15885

2. Guanine Phosphoribosyltransferase, EC 2.4.2.22, 2.4.2.7, 2.4.2.8
   Guanine + 5-Phospho-alpha-D-ribose 1-diphosphate => GMP + Diphosphate  (cytosol)
   Genes: BN60_RS15065 or BN60_RS02410

3. Hypoxanthine Phosphoribosyltransferase (Hypoxanthine), EC 2.4.2.8
   Hypoxanthine + 5-Phospho-alpha-D-ribose 1-diphosphate => IMP + Diphosphate  (cytosol)
   Genes: BN60_RS15065

4. uracil phosphoribosyltransferase, EC 2.4.2.9
   5-Phospho-alpha-D-ribose 1-diphosphate + uracil => Diphosphate + UMP  (cytosol)
   Genes: unknown gene and BN60_RS04215

Genes: BN60_RS15885, BN60_RS15065, BN60_RS02410, BN60_RS04215